Tyrosine metabolism in Proteus vulgaris NCTC13145
Subsystem of AGORA2 Proteus vulgaris NCTC13145, a genome-scale metabolic model of Proteus vulgaris NCTC13145, version 2.01. It holds 3 reactions and 7 genes.
Reactions are grouped by the subsystem they have in other AGORA2 strains.

reaction | equation | compartment | EC | gene rule | PMID
prephenate dehydrogenase | NAD+ + Prephenate => 3-(4-hydroxyphenyl)pyruvate + CO2 + NADH | cytoplasm | 1.3.1.12 | Proteus_vulgaris_NCTC13145__.RAST.CDS.2894 or Proteus_vulgaris_NCTC13145__.RAST.CDS.2893 | -
Tyrosine Transaminase | 2-Oxoglutarate + L-tyrosine <=> 3-(4-hydroxyphenyl)pyruvate + L-glutamate | cytoplasm | 2.6.1.1, 2.6.1.5, 2.6.1.57, 2.6.1.9 | Proteus_vulgaris_NCTC13145__.RAST.CDS.1746 or Proteus_vulgaris_NCTC13145__.RAST.CDS.3829 or Proteus_vulgaris_NCTC13145__.RAST.CDS.316 or Proteus_vulgaris_NCTC13145__.RAST.CDS.1342 or (Proteus_vulgaris_NCTC13145__.RAST.CDS.392 and unknown gene) | -
PrephenateNADP+ oxidoreductase(decarboxylating) | NADP+ + Prephenate => 3-(4-hydroxyphenyl)pyruvate + CO2 + NADPH | cytoplasm | 1.3.1.13 | Proteus_vulgaris_NCTC13145__.RAST.CDS.2893 or Proteus_vulgaris_NCTC13145__.RAST.CDS.2894 | -